Taurine and hypotaurine metabolism in unclassified Alistipes (metagenomic species pangenome msp_0764)
Subsystem of Gut microbiome atlas model msp_0764, a genome-scale metabolic model of unclassified Alistipes (metagenomic species pangenome msp_0764). It holds 3 reactions.
The model file names no subsystems; reactions are grouped by the subsystem or pathway that their identifiers have in BiGG, VMH, KEGG or MetaCyc, so a group may be only a fragment of its pathway.

- Phosphate + Acetyl-CoA + H+ <=> CoA + Acetylphosphate in the cytosol. Acetyl-CoA:orthophosphate acetyltransferase (EC 2.3.1.8), no gene assigned.
- ADP + Acetylphosphate => ATP + Acetate + H+ in the cytosol. ATP:acetate phosphotransferase (EC 2.7.2.1, 2.7.2.15), no gene assigned.
- H2O + NAD + 3-Sulfinoalanine => NADH + H+ + L-Cysteate in the cytosol. rxn01758, no gene assigned.